Pathway: Phenylalanine, tyrosine and tryptophan biosynthesis - Qipengyuania psychrotolerans
KEGG pathway qps00400
Organism: Qipengyuania psychrotolerans (Prokaryotes > Bacteria > Alphaproteobacteria > Qipengyuania)
Projected from a reference pathway through KEGG orthologs, so not all of it need apply to this organism.
Class: Metabolism > Amino acid metabolism

## Shikimate pathway, phosphoenolpyruvate + erythrose-4P => chorismate (module M00022, complete in this genome)
1. Phosphoenolpyruvate + D-Erythrose 4-phosphate => 2-Dehydro-3-deoxy-D-arabino-heptonate 7-phosphate. Phosphoenolpyruvate + D-Erythrose 4-phosphate + H2O <=> 2-Dehydro-3-deoxy-D-arabino-heptonate 7-phosphate + Orthophosphate (R01826, EC 2.5.1.54). Catalysed by 3-deoxy-7-phosphoheptulonate synthase: K3166_04090.
2. 2-Dehydro-3-deoxy-D-arabino-heptonate 7-phosphate => 3-Dehydroquinate. 2-Dehydro-3-deoxy-D-arabino-heptonate 7-phosphate <=> 3-Dehydroquinate + Orthophosphate (R03083, EC 4.2.3.4). Catalysed by 3-dehydroquinate synthase: aroB (K3166_07655).
3. 3-Dehydroquinate <=> 3-Dehydroshikimate. 3-Dehydroquinate <=> 3-Dehydroshikimate + H2O (R03084, EC 4.2.1.10). Catalysed by 3-dehydroquinate dehydratase II: K3166_08245.
4. 3-Dehydroshikimate <=> Shikimate. Shikimate + NADP+ <=> 3-Dehydroshikimate + NADPH + H+ (R02413, EC 1.1.1.25). Catalysed by shikimate dehydrogenase: K3166_12800.
5. Shikimate => Shikimate 3-phosphate. ATP + Shikimate <=> ADP + Shikimate 3-phosphate (R02412, EC 2.7.1.71). Catalysed by shikimate kinase: K3166_07650.
6. Shikimate 3-phosphate <=> 5-O-(1-Carboxyvinyl)-3-phosphoshikimate. Phosphoenolpyruvate + Shikimate 3-phosphate <=> Orthophosphate + 5-O-(1-Carboxyvinyl)-3-phosphoshikimate (R03460, EC 2.5.1.19). Catalysed by 3-phosphoshikimate 1-carboxyvinyltransferase: aroA (K3166_05060).
7. 5-O-(1-Carboxyvinyl)-3-phosphoshikimate => Chorismate. 5-O-(1-Carboxyvinyl)-3-phosphoshikimate <=> Chorismate + Orthophosphate (R01714, EC 4.2.3.5). Catalysed by chorismate synthase: aroC (K3166_00905).

## Tryptophan biosynthesis, chorismate => tryptophan (module M00023, complete in this genome)
1. Chorismate => Anthranilate. Chorismate + Ammonia <=> Anthranilate + Pyruvate + H2O (R00985, EC 4.1.3.27). Catalysed by anthranilate synthase component I: trpE (K3166_05965); anthranilate synthase component II: K3166_05950. Alternatively: Chorismate + L-Glutamine <=> Anthranilate + Pyruvate + L-Glutamate (R00986, EC 4.1.3.27). Catalysed by anthranilate synthase component I: trpE; anthranilate synthase component II: K3166_05950.
2. Anthranilate <=> N-(5-Phospho-D-ribosyl)anthranilate. N-(5-Phospho-D-ribosyl)anthranilate + Diphosphate <=> Anthranilate + 5-Phospho-alpha-D-ribose 1-diphosphate (R01073, EC 2.4.2.18). Catalysed by anthranilate phosphoribosyltransferase: trpD (K3166_05945).
3. N-(5-Phospho-D-ribosyl)anthranilate <=> 1-(2-Carboxyphenylamino)-1-deoxy-D-ribulose 5-phosphate (R03509, EC 5.3.1.24). Catalysed by phosphoribosylanthranilate isomerase: K3166_04960.
4. 1-(2-Carboxyphenylamino)-1-deoxy-D-ribulose 5-phosphate <=> Indoleglycerol phosphate. 1-(2-Carboxyphenylamino)-1-deoxy-D-ribulose 5-phosphate <=> Indoleglycerol phosphate + CO2 + H2O (R03508, EC 4.1.1.48). Catalysed by indole-3-glycerol phosphate synthase: trpC (K3166_05940).
5. Indoleglycerol phosphate <=> L-Tryptophan. L-Serine + Indoleglycerol phosphate <=> L-Tryptophan + D-Glyceraldehyde 3-phosphate + H2O (R02722, EC 4.2.1.20). Catalysed by tryptophan synthase alpha chain: trpA (K3166_06820); tryptophan synthase beta chain: trpB (K3166_06815).

## Phenylalanine biosynthesis, chorismate => phenylpyruvate => phenylalanine (module M00024, complete in this genome)
1. Chorismate <=> Prephenate (R01715, EC 5.4.99.5). Catalysed by chorismate mutase: K3166_08160.
2. Prephenate => Phenylpyruvate. Prephenate <=> Phenylpyruvate + H2O + CO2 (R01373, EC 4.2.1.51). Catalysed by prephenate dehydratase: K3166_01055.
3. Phenylpyruvate <=> L-Phenylalanine. L-Phenylalanine + 2-Oxoglutarate <=> Phenylpyruvate + L-Glutamate (R00694, EC 2.6.1.57, 2.6.1.9). Catalysed by histidinol-phosphate aminotransferase: K3166_12000; aromatic-amino-acid transaminase: K3166_09965.

## Further reactions
3-(4-Hydroxyphenyl)pyruvate <=> L-Tyrosine. L-Tyrosine + 2-Oxoglutarate <=> 3-(4-Hydroxyphenyl)pyruvate + L-Glutamate (R00734, EC 2.6.1.57, 2.6.1.9). Catalysed by histidinol-phosphate aminotransferase: K3166_12000; aromatic-amino-acid transaminase: K3166_09965.
Prephenate => L-Arogenate. Oxaloacetate + L-Arogenate <=> L-Aspartate + Prephenate (R01731, EC 2.6.1.57). Catalysed by aromatic-amino-acid transaminase: K3166_09965.
L-Arogenate => L-Phenylalanine. L-Arogenate <=> L-Phenylalanine + H2O + CO2 (R00691, EC 4.2.1.51). Catalysed by prephenate dehydratase: K3166_01055.
Indoleglycerol phosphate <=> Indole. Indoleglycerol phosphate <=> Indole + D-Glyceraldehyde 3-phosphate (R02340, EC 4.2.1.20). Catalysed by tryptophan synthase alpha chain: trpA; tryptophan synthase beta chain: trpB.
Indole => L-Tryptophan. L-Serine + Indole <=> L-Tryptophan + H2O (R00674, EC 4.2.1.20). Catalysed by tryptophan synthase alpha chain: trpA; tryptophan synthase beta chain: trpB.
L-Phenylalanine => L-Tyrosine. Tetrahydrobiopterin + L-Phenylalanine + Oxygen <=> Dihydrobiopterin + L-Tyrosine + H2O (R01795, EC 1.14.16.1). Catalysed by phenylalanine-4-hydroxylase: phhA (K3166_11265).

## Modules complete in this genome
Shikimate pathway, phosphoenolpyruvate + erythrose-4P => chorismate (M00022)
Tryptophan biosynthesis, chorismate => tryptophan (M00023)
Phenylalanine biosynthesis, chorismate => phenylpyruvate => phenylalanine (M00024)
